Organism: Geosporobacter ferrireducens. Proteins placed by automatic annotation (unreviewed entries).

Sub-pathway: deamido-NAD(+) from nicotinate D-ribonucleotide
Step 1 of 1: nicotinate-nucleotide adenylyltransferase (EC 2.7.7.18). Genes: nadD (Gferi_17995, A0A1D8GK42), nadD (Gferi_26380, A0A1D8GQW4)
  nicotinate beta-D-ribonucleotide + ATP + H(+) = deamido-NAD(+) + diphosphate [RHEA:22860]

Sub-pathway: NAD(+) from deamido-NAD(+) (ammonia route)
Step 1 of 1: NAD(+) synthase (EC 6.3.1.5). Genes: nadE (Gferi_02695, A0A1D8GCH3)
  deamido-NAD(+) + NH4(+) + ATP = AMP + diphosphate + NAD(+) + H(+) [RHEA:21188]

Sub-pathway: quinolinate from iminoaspartate
Step 1 of 1: quinolinate synthase (EC 2.5.1.72). Genes: Gferi_12960 (A0A1D8GHQ4)
  iminosuccinate + dihydroxyacetone phosphate = quinolinate + phosphate + 2 H2O + H(+) [RHEA:25888]

Pathway: NAD(+) biosynthesis (cofactor biosynthesis) in Geosporobacter ferrireducens.
